Organism: Capsicum annuum
Source: MapMan bin assignment (PLAZA 5.0)

Genes assigned to this bin (3):
- CAN.G78.58
- CAN.G78.57
- CAN.G78.59

MapMan bin: Phytohormone action > jasmonic acid > biosynthesis > acyl-CoA thioesterase (ACH)
Identifier: 11.7.1.9
Parent bin: Phytohormone action > jasmonic acid > biosynthesis
